Protein glycosylation in Nosema bombycis CQ1

Class: Protein modification. Proteins placed by automatic annotation (unreviewed entries).

Member: dolichyl-phosphate beta-D-mannosyltransferase (EC 2.4.1.83). Genes: DPM1 (NBO_81g0020, R0KSX6), DPM1 (NBO_1206g0004, R0MFA4), DPM1 (NBO_73g0006, R0MH46)
  a di-trans,poly-cis-dolichyl phosphate + GDP-alpha-D-mannose = a di-trans,poly-cis-dolichyl beta-D-mannosyl phosphate + GDP [RHEA:21184]
Member: dolichyl-phosphate-mannose--protein mannosyltransferase (EC 2.4.1.109). Genes: POMT2 (NBO_58g0020, R0KSS9)
  a di-trans,poly-cis-dolichyl beta-D-mannosyl phosphate + L-threonyl-[protein] = 3-O-(alpha-D-mannosyl)-L-threonyl-[protein] + a di-trans,poly-cis-dolichyl phosphate + H(+) [RHEA:53396]
  a di-trans,poly-cis-dolichyl beta-D-mannosyl phosphate + L-seryl-[protein] = 3-O-(alpha-D-mannosyl)-L-seryl-[protein] + a di-trans,poly-cis-dolichyl phosphate + H(+) [RHEA:17377]
